# Clostridium estertheticum CF001

Carbohydrate-active enzymes of this genome, by CAZy family (locus or protein name [GenBank protein]).
Taxonomy ID: 238834
Lineage: cellular organisms; Bacteria; Bacillati; Bacillota; Clostridia; Eubacteriales; Clostridiaceae; Clostridium
Glycoside Hydrolases (GH) in 42 proteins; GlycosylTransferases (GT) in 50 proteins; Carbohydrate Esterases (CE) in 11 proteins; Carbohydrate-Binding Modules (CBM) in 14 proteins

GH1 (2): KTC99_09370 [WLC76974.1]; KTC99_00500 [WLC75431.1]
GH2 (1): KTC99_12575 [WLC73629.1]
GH3 (2): KTC99_11905 [WLC73509.1]; KTC99_14690 (NagZ) [WLC74018.1]
GH8 (1): KTC99_11895 [WLC73507.1]
GH10 (1): KTC99_10430 (fragment) [WLC77168.1]
GH10+CBM9+CBM9 (1): KTC99_10435 (fragment) [WLC77169.1]
GH11 (1): KTC99_11815 [WLC73494.1]
GH13 (3): KTC99_14410 (PulA) [WLC73964.1]; KTC99_08945 [WLC76900.1]; KTC99_05200 (GtfA) [WLC76216.1]
GH20 (1): KTC99_19600 [WLC74915.1]
GH23 (1): KTC99_18325 [WLC74693.1]
GH25 (1): KTC99_11490 (fragment) [WLC73441.1]
GH32 (2): KTC99_05065 [WLC76189.1]; KTC99_04490 [WLC76082.1]
GH32+CBM66+CBM66 (1): KTC99_07915 [WLC76705.1]
GH36 (1): KTC99_13335 [WLC73768.1]
GH39 (1): KTC99_11855 [WLC73499.1]
GH42 (1): KTC99_07595 [WLC76648.1]
GH43 (1): KTC99_11830 [WLC73497.1]
GH43+CBM6 (1): KTC99_11820 [WLC73495.1]
GH43+CBM91 (2): KTC99_11850 [WLC73498.1]; KTC99_11890 [WLC73506.1]
GH51 (1): KTC99_20730 [WLC75113.1]
GH65 (1): KTC99_07720 [WLC76668.1]
GH67 (1): KTC99_11900 [WLC73508.1]
GH73 (3): KTC99_21520 [WLC75257.1]; KTC99_06965 [WLC76538.1]; KTC99_23495 (fragment) [WLC77800.1]
GH94 (1): KTC99_12760 [WLC73665.1]
GH115 (1): KTC99_11845 [WLC77428.1]
GH146 (1): KTC99_11835 [WLC77426.1]
GH170 (1): KTC99_11220 [WLC73387.1]
GHnc (2): KTC99_16490 [WLC74351.1]; KTC99_08610 [WLC76840.1]
GT1 (3): KTC99_17615 [WLC74563.1]; KTC99_04960 [WLC76170.1]; KTC99_04935 [WLC76165.1]
GT2 (16): KTC99_19475 [WLC74895.1]; KTC99_21255 (fragment) [WLC75211.1]; KTC99_19530 (fragment) [WLC74905.1]; KTC99_21245 [WLC75209.1]; KTC99_01015 [WLC75526.1]; KTC99_19500 [WLC74900.1]; KTC99_01010 [WLC75525.1]; KTC99_21165 [WLC75194.1]; KTC99_19470 [WLC74894.1]; KTC99_19565 [WLC77521.1]; KTC99_01025 [WLC75528.1]; KTC99_21260 [WLC75212.1]; KTC99_01005 [WLC75524.1]; KTC99_09755 [WLC77045.1]; KTC99_21160 [WLC77546.1]; KTC99_09745 [WLC77392.1]
GT4 (14): KTC99_15190 [WLC74114.1]; KTC99_15425 [WLC74159.1]; KTC99_15165 [WLC74109.1]; KTC99_15145 (fragment) [WLC74106.1]; KTC99_15175 [WLC74111.1]; KTC99_15330 [WLC74141.1]; KTC99_19535 [WLC74906.1]; KTC99_03710 [WLC75946.1]; KTC99_00985 (fragment) [WLC75520.1]; KTC99_00990 [WLC75521.1]; KTC99_03690 [WLC75942.1]; KTC99_03685 (fragment) [WLC75941.1]; KTC99_03735 [WLC75951.1]; KTC99_00955 (fragment) [WLC75514.1]
GT5 (1): KTC99_21675 (GlgA) [WLC75286.1]
GT26 (1): KTC99_15150 [WLC74107.1]
GT28 (1): KTC99_17495 [WLC74542.1]
GT35 (2): KTC99_21670 [WLC77552.1]; KTC99_04210 (GlgP) (fragment) [WLC77325.1]
GT51 (3): KTC99_15005 [WLC74080.1]; KTC99_12015 [WLC73526.1]; KTC99_01255 [WLC75570.1]
GT84+GH189+GH94 (1): KTC99_00450 [WLC75422.1]
GT119 (5): KTC99_17085 (SpovE) [WLC74465.1]; KTC99_18245 (RodA) [WLC74679.1]; KTC99_07875 [WLC76697.1]; KTC99_00660 [WLC75460.1]; KTC99_20825 (RodA) [WLC75131.1]
GT121 (1): KTC99_15160 [WLC74108.1]
GTnc (2): KTC99_03905 (WecB) (fragment) [WLC77320.1]; KTC99_19510 (fragment) [WLC77520.1]
CE4 (7): KTC99_12430 [WLC73602.1]; KTC99_13710 (PdaA) [WLC73836.1]; KTC99_20250 (PdaB) [WLC75026.1]; KTC99_11955 [WLC77430.1]; KTC99_19920 [WLC74970.1]; KTC99_05275 [WLC77334.1]; KTC99_06140 [WLC76388.1]
CE8 (1): KTC99_08435 (fragment) [WLC77373.1]
CE9 (1): KTC99_20655 (NagA) [WLC77537.1]
CEnc (2): KTC99_11825 [WLC73496.1]; KTC99_15485 [WLC74166.1]
CBM41+CBM48+GH13 (1): KTC99_14470 (PulA) [WLC73975.1]
CBM48+GH13 (1): KTC99_13135 [WLC73731.1]
CBM50 (5): KTC99_11950 [WLC73517.1]; KTC99_05615 [WLC76292.1]; KTC99_03665 [WLC75937.1]; KTC99_03755 [WLC75955.1]; KTC99_04300 [WLC76047.1]
CBM50+CBM50+GH18 (1): KTC99_04435 [WLC76072.1]